Isopentenyl diphosphate biosynthesis via DXP pathway in Levilactobacillus senmaizukei DSM 21775 = NBRC 103853

Class: Isoprenoid biosynthesis. Proteins placed by automatic annotation (unreviewed entries).

Sub-pathway: isopentenyl diphosphate from 1-deoxy-D-xylulose 5-phosphate
Step 3 of 6: 4-(cytidine 5'-diphospho)-2-C-methyl-D-erythritol kinase (EC 2.7.1.148). Genes: ispE (FD13_GL001394, A0A0R2DBF4)
  4-CDP-2-C-methyl-D-erythritol + ATP = 4-CDP-2-C-methyl-D-erythritol 2-phosphate + ADP + H(+) [RHEA:18437]
